MapMan bin: Protein homeostasis > ubiquitin-proteasome system > ubiquitin-fold protein conjugation > ubiquitin conjugation (ubiquitylation) > ubiquitin-ligase E3 activities > RING-domain E3 ligase activities > RING-C2-class E3 ligase
Species: Triticum turgidum
Database: MapMan bin assignment (PLAZA 5.0)
Identifier: 19.2.2.1.4.3.1
Parent bin: Protein homeostasis > ubiquitin-proteasome system > ubiquitin-fold protein conjugation > ubiquitin conjugation (ubiquitylation) > ubiquitin-ligase E3 activities > RING-domain E3 ligase activities

Genes assigned to this bin (2):
- TRITD2Av1G200310
- TRITD2Bv1G163630
